Butanoate metabolism in Chromohalobacter japonicus CJ
Subsystem of EMBL GEMs Chromohalobacter japonicus CJ, a genome-scale metabolic model of Chromohalobacter japonicus CJ. It holds 3 reactions and 2 genes.
The model file names no subsystems; reactions are grouped by the subsystem or pathway that their identifiers have in BiGG, VMH, KEGG or MetaCyc, so a group may be only a fragment of its pathway.

reaction | equation | compartment | EC | gene rule | PMID
Acetoin dehydrogenase | Nicotinamide adenine dinucleotide + R Acetoin -> H+ + Nicotinamide adenine dinucleotide - reduced + Diacetyl | cytosol | 1.1.1.303 | WP_040239654.1 | -
Acetoin dehydrogenase | Nicotinamide adenine dinucleotide phosphate + R Acetoin -> H+ + Nicotinamide adenine dinucleotide phosphate - reduced + Diacetyl | cytosol | - | WP_040239654.1 | -
HCO3 equilibration reaction | CO2 + H2O <-> H+ + Bicarbonate | cytosol | 4.2.1.1 | WP_040241145.1 (can also be spontaneous) | -

Genes: WP_040239654.1, WP_040241145.1